A KEGG organism pathway
Organism: Metallosphaera javensis (Prokaryotes > Archaea > Thermoproteota > Metallosphaera)
The steps and any description are KEGG's general ones. This genome's genes are matched to them by orthology.

## Reactions
- di-trans,poly-cis-Undecaprenyl diphosphate => di-trans,poly-cis-Undecaprenyl phosphate. di-trans,poly-cis-Undecaprenyl diphosphate + H2O <=> di-trans,poly-cis-Undecaprenyl phosphate + Orthophosphate (R05627, EC 3.6.1.27). Catalysed by undecaprenyl-diphosphatase: MjAS7_1880.

The pathway described above: Teichoic acid biosynthesis - Metallosphaera javensis
KEGG pathway mjn00552
Class: Metabolism > Glycan biosynthesis and metabolism

Teichoic acids (TAs) are a class of cell surface glycopolymers found in the cell wall of Gram-positive bacteria. They are anionic polymers consisting of glycerol phosphate (GroP) or ribitol phosphate (RboP) repeat units linked by phosphodiester bonds. There are two types of teichoic acids: wall teichoic acid (WTA), which is attached to peptidoglycan by a disaccharide linkage unit, and lipoteichoic acid (LTA), which is attached to the plasma membrane by the Glc-DAG anchor. The repat units of both WTA and LTA may further be modified by glycosyl residues and/or D-alanine esters, generating structural variations.
